Pathway: Biosynthesis of various siderophores - Streptomyces nigra
KEGG pathway snz00975
Organism: Streptomyces nigra (Prokaryotes > Bacteria > Actinomycetota > Streptomyces)
Genes are placed on KEGG's reference pathway by orthology. The organism may not use every step.
Only part of this genome's gene assignments is listed here.
Class: Metabolism > Biosynthesis of other secondary metabolites

Reactions
- Links L-Aspartate 4-semialdehyde and L-2,4-Diaminobutanoate. L-Glutamate + L-Aspartate 4-semialdehyde <=> 2-Oxoglutarate + L-2,4-Diaminobutanoate (R06977, EC 2.6.1.76). Catalysed by diaminobutyrate-2-oxoglutarate transaminase: ectB (DC008_07560), DC008_26170.
- Links L-2,4-Diaminobutanoate and 1,3-Diaminopropane. L-2,4-Diaminobutanoate <=> 1,3-Diaminopropane + CO2 (R07650, EC 4.1.1.86). Catalysed by L-2,4-diaminobutyrate decarboxylase: DC008_08400.
- Cadaverine + FADH2 + Oxygen <=> N-Hydroxycadaverine + FAD + H2O (R13598, EC 1.14.13.-). Catalysed by putrescine/cadaverine/1,3-diaminopropane N-hydroxylase: DC008_08395, DC008_12275.

Other genes on the map
- DC008_03490: L-lysine 6-monooxygenase [K10531; EC 1.14.13.195, 1.14.13.196]
- DC008_26665: hypothetical protein [K10531; EC 1.14.13.195, 1.14.13.196]
- DC008_12270: pyridoxal-dependent decarboxylase [K28682; EC 4.1.1.18]
